A KEGG organism pathway
Organism: Microcebus murinus (gray mouse lemur) (Eukaryotes > Animals > Mammals > Primates) (part 2 of 2)
The steps and any description are KEGG's general ones. This genome's genes are matched to them by orthology.

Genes
  BDKRB2 (105885801): B2 bradykinin receptor [K03916]
  EDNRA (105881838): endothelin-1 receptor [K04197]
  EDNRB (105882970): endothelin B receptor [K04198]
  GNAQ (105868697): guanine nucleotide-binding protein G(q) subunit alpha [K04634]
  GNA11 (105873966): guanine nucleotide-binding protein subunit alpha-11 [K04635]
  PLCB1 (105861219): 1-phosphatidylinositol 4,5-bisphosphate phosphodiesterase beta-1 [K05858; EC 3.1.4.11]
  PLCB3 (105878468): 1-phosphatidylinositol 4,5-bisphosphate phosphodiesterase beta-3 [K05858; EC 3.1.4.11]
  PLCB2 (105872433): 1-phosphatidylinositol 4,5-bisphosphate phosphodiesterase beta-2 isoform X1 [K05858; EC 3.1.4.11]
  PLCB4 (105880040): 1-phosphatidylinositol 4,5-bisphosphate phosphodiesterase beta-4 [K05858; EC 3.1.4.11]
  PRKCA (105861618): protein kinase C alpha type isoform X1 [K02677; EC 2.7.11.13]
  PRKCB (105879718): protein kinase C beta type isoform X1 [K19662; EC 2.7.11.13]
  PRKCG (105874723): protein kinase C gamma type [K19663; EC 2.7.11.13]
  IL2 (105882081): interleukin-2 [K05429]
  IL4 (105869954): interleukin-4 [K05430]
  IL5 (105869951): interleukin-5 [K05428]
  IL6 (105875882): interleukin-6 [K05405]
  IL7 (105857580): interleukin-7 isoform X1 [K05431]
  IL12A (105881187): interleukin-12 subunit alpha isoform X1 [K05406]
  IL12B (105871571): interleukin-12 subunit beta [K05425]
  IL13 (105869952): interleukin-13 [K05435]
  IL15 (105881870): interleukin-15 [K05433]
  IL23A (105865330): interleukin-23 subunit alpha isoform X1 [K05426]
  EPO (105868215): erythropoietin [K05437]
  105874211: interferon alpha-10-like [K05414]
  105874212: interferon alpha-10-like [K05414]
  105874214: interferon alpha-4-like [K05414]
  105874217: interferon alpha-10-like [K05414]
  IFNG (105880942): interferon gamma [K04687]
  IL2RA (105858205): interleukin-2 receptor subunit alpha [K05068]
  IL2RB (105883739): interleukin-2 receptor subunit beta isoform X1 [K05069]
  IL2RG (105855320): cytokine receptor common subunit gamma [K05070]
  IL3RA (105870810): interleukin-3 receptor subunit alpha [K04737]
  IL4R (105879693): interleukin-4 receptor subunit alpha [K05071]
  CSF2RB (105883728): cytokine receptor common subunit beta [K04738]
  IL5RA (105867616): interleukin-5 receptor subunit alpha isoform X2 [K05067]
  IL6R (105873204): interleukin-6 receptor subunit alpha [K05055]
  IL6ST (105877286): interleukin-6 receptor subunit beta isoform X1 [K05060]
  IL7R (105855452): interleukin-7 receptor subunit alpha isoform X1 [K05072]
  IL12RB2 (105872849): interleukin-12 receptor subunit beta-2 isoform X1 [K05064]
  IL13RA1 (105857233): interleukin-13 receptor subunit alpha-1 [K05076]
  IL15RA (105858206): interleukin-15 receptor subunit alpha [K05074]
  IL23R (105872848): interleukin-23 receptor [K05065]
  EPOR (105885561): erythropoietin receptor isoform X1 [K05079]
  IFNAR1 (105861517): interferon alpha/beta receptor 1 [K05130]
  IFNAR2 (105880106): interferon alpha/beta receptor 2 isoform X1 [K05131]
  IFNGR1 (105860595): LOW QUALITY PROTEIN: interferon gamma receptor 1 [K05132]
  IFNGR2 (105861514): interferon gamma receptor 2 isoform X1 [K05133]
  EML4 (105866968): echinoderm microtubule-associated protein-like 4 isoform X1 [K15420]
  ALK (105884443): ALK tyrosine kinase receptor [K05119; EC 2.7.10.1]
  RASGRP1 (105872414): RAS guanyl-releasing protein 1 isoform X1 [K04350]
  RASGRP2 (105878487): RAS guanyl-releasing protein 2 isoform X2 [K12361]
  RASGRP3 (105884482): ras guanyl-releasing protein 3 isoform X1 [K12362]
  RASGRP4 (105876828): RAS guanyl-releasing protein 4 isoform X3 [K12363]
  JAK1 (105872820): tyrosine-protein kinase JAK1 [K11217; EC 2.7.10.2]
  JAK2 (105856276): tyrosine-protein kinase JAK2 isoform X1 [K04447; EC 2.7.10.2]
  JAK3 (105854990): tyrosine-protein kinase JAK3 [K11218; EC 2.7.10.2]
  STAT3 (105859419): signal transducer and activator of transcription 3 isoform X1 [K04692]
  STAT1 (105877906): signal transducer and activator of transcription 1-alpha/beta [K11220]
  STAT2 (105865362): signal transducer and activator of transcription 2 [K11221]
  STAT4 (105877908): signal transducer and activator of transcription 4 isoform X1 [K11222]
  STAT6 (105877964): signal transducer and activator of transcription 6 [K11225]
  VEGFA (105875869): vascular endothelial growth factor A [K05448]
  VEGFB (105878471): vascular endothelial growth factor B isoform X1 [K16858]
  PGF (105858761): placenta growth factor isoform X1 [K16859]
  VEGFC (105874668): vascular endothelial growth factor C isoform X1 [K05449]
  VEGFD (105882414): vascular endothelial growth factor D isoform X1 [K05449]
  TGFA (105863259): protransforming growth factor alpha isoform X1 [K08774]
  EGF (105872305): LOW QUALITY PROTEIN: pro-epidermal growth factor [K04357]
  EGFR (105877217): epidermal growth factor receptor isoform X1 [K04361; EC 2.7.10.1]
  ERBB2 (105872099): receptor tyrosine-protein kinase erbB-2 [K05083; EC 2.7.10.1]
  PDGFA (105868355): platelet-derived growth factor subunit A isoform X1 [K04359]
  PDGFB (105858625): platelet-derived growth factor subunit B isoform X1 [K17386]
  PDGFRA (105867837): LOW QUALITY PROTEIN: platelet-derived growth factor receptor alpha [K04363; EC 2.7.10.1]
  PDGFRB (105858450): platelet-derived growth factor receptor beta [K05089; EC 2.7.10.1]
  IGF1 (105875567): insulin-like growth factor I isoform X1 [K05459]
  IGF2 (105859821): insulin-like growth factor II [K13769]
  IGF1R (105871266): insulin-like growth factor 1 receptor isoform X1 [K05087; EC 2.7.10.1]
  KITLG (105867609): kit ligand isoform X1 [K05461]
  KIT (105867869): mast/stem cell growth factor receptor Kit isoform X1 [K05091; EC 2.7.10.1]
  FLT3LG (105865609): fms-related tyrosine kinase 3 ligand isoform X1 [K05454]
  FLT3 (105858898): receptor-type tyrosine-protein kinase FLT3 isoform X1 [K05092; EC 2.7.10.1]
  HGF (105879346): hepatocyte growth factor isoform X1 [K05460]
  MET (105869368): hepatocyte growth factor receptor isoform X1 [K05099; EC 2.7.10.1]
  FGF1 (105862501): fibroblast growth factor 1 [K18496]
  FGF2 (105882072): LOW QUALITY PROTEIN: fibroblast growth factor 2 [K18497]
  FGF6 (105881454): fibroblast growth factor 6 [K04358]
  FGF8 (105873977): fibroblast growth factor 8 isoform X1 [K04358]
  FGF18 (105867172): fibroblast growth factor 18 [K04358]
  FGF3 (105867400): fibroblast growth factor 3 [K04358]
  FGF4 (105867413): fibroblast growth factor 4 [K04358]
  FGF20 (105882525): fibroblast growth factor 20 [K04358]
  FGF22 (105860843): fibroblast growth factor 22 isoform X1 [K04358]
  FGF5 (105884926): fibroblast growth factor 5 isoform X1 [K04358]
  FGF7 (105870727): fibroblast growth factor 7 [K04358]
  FGF17 (105857128): fibroblast growth factor 17 isoform X1 [K04358]
  FGF9 (105878875): fibroblast growth factor 9 [K04358]
  FGF10 (105857795): fibroblast growth factor 10 [K04358]
  FGF16 (105866146): fibroblast growth factor 16 [K04358]
  FGF19 (105867398): fibroblast growth factor 19 [K22603]
  FGF21 (105865679): fibroblast growth factor 21 [K22429]
  FGF23 (105881457): fibroblast growth factor 23 [K22428]
  FGFR1 (105870403): fibroblast growth factor receptor 1 isoform X1 [K04362; EC 2.7.10.1]
  FGFR2 (105870804): fibroblast growth factor receptor 2 isoform X1 [K05093; EC 2.7.10.1]
  FGFR3 (105856032): fibroblast growth factor receptor 3 isoform X1 [K05094; EC 2.7.10.1]
  FGFR4 (105883822): fibroblast growth factor receptor 4 [K05095; EC 2.7.10.1]
  GRB2 (105878936): growth factor receptor-bound protein 2 [K04364]
  SOS2 (105867678): son of sevenless homolog 2 [K03099]
  SOS1 (105884529): son of sevenless homolog 1 [K03099]
  HRAS (105874032): GTPase HRas [K02833]
  KRAS (105857286): GTPase KRas isoform X1 [K07827]
  NRAS (105878710): GTPase NRas [K07828]
  ARAF (105862190): serine/threonine-protein kinase A-Raf isoform X1 [K08845; EC 2.7.11.1]
  BRAF (105873244): serine/threonine-protein kinase B-raf isoform X1 [K04365; EC 2.7.11.1]
  RAF1 (105882676): RAF proto-oncogene serine/threonine-protein kinase isoform X1 [K04366; EC 2.7.11.1]
  MAP2K1 (105868083): dual specificity mitogen-activated protein kinase kinase 1 [K04368; EC 2.7.12.2]
  MAP2K2 (105873938): dual specificity mitogen-activated protein kinase kinase 2 [K04369; EC 2.7.12.2]
  MAPK6 (105870697): mitogen-activated protein kinase 1/3 [K04371; EC 2.7.11.24]
  MAPK1 (105877796): mitogen-activated protein kinase 1 [K04371; EC 2.7.11.24]
  MAPK3 (105871124): mitogen-activated protein kinase 3 [K04371; EC 2.7.11.24]
  JUN (105882585): transcription factor AP-1 [K04448]
  FOS (105858849): proto-oncogene c-Fos [K04379]
  ETS1 (105875343): protein C-ets-1 isoform X1 [K02678]
  MMP1 (105874564): interstitial collagenase [K01388; EC 3.4.24.7]
  105874586: matrix metalloproteinase-1 (interstitial collagenase) [K01388; EC 3.4.24.7]
  105871610: matrix metalloproteinase-1 (interstitial collagenase) [K01388; EC 3.4.24.7]
  MMP2 (105866549): 72 kDa type IV collagenase [K01398; EC 3.4.24.24]
  MMP9 (105859286): matrix metalloproteinase-9 [K01403; EC 3.4.24.35]
  CXCL8 (105860250): interleukin-8 [K10030]
  CDK4 (105877995): cyclin-dependent kinase 4 [K02089; EC 2.7.11.22]
  RPS6KA5 (105876284): ribosomal protein S6 kinase alpha-5 isoform X1 [K04445; EC 2.7.11.1]
  RET (105879007): proto-oncogene tyrosine-protein kinase receptor Ret [K05126; EC 2.7.10.1]
  CCDC6 (105870273): coiled-coil domain-containing protein 6 [K09288]
  NCOA4 (105860118): nuclear receptor coactivator 4 isoform X1 [K09289]
  NTRK1 (105873105): high affinity nerve growth factor receptor isoform X1 [K03176; EC 2.7.10.1]
  105855383: tropomyosin alpha-3 chain [K09290]
  TPM3 (105885920): tropomyosin alpha-3 chain isoform X2 [K09290]
  TPR (105855601): nucleoprotein TPR [K09291]
  TFG (105879452): protein TFG isoform X1 [K09292]
  RASSF1 (105875006): ras association domain-containing protein 1 isoform X3 [K09850]
  RASSF5 (105868994): ras association domain-containing protein 5 isoform X1 [K08015]
  STK4 (105879873): serine/threonine-protein kinase 4 [K04411]
  DAPK3 (105873943): death-associated protein kinase 3 [K08803; EC 2.7.11.1]
  DAPK2 (105868109): death-associated protein kinase 2 isoform X1 [K08803; EC 2.7.11.1]
  DAPK1 (105855614): death-associated protein kinase 1 [K08803; EC 2.7.11.1]
  PLCG1 (105865830): 1-phosphatidylinositol 4,5-bisphosphate phosphodiesterase gamma-1 isoform X1 [K01116; EC 3.1.4.11]
  PLCG2 (105859475): 1-phosphatidylinositol 4,5-bisphosphate phosphodiesterase gamma-2 [K05859; EC 3.1.4.11]
  ELK1 (105862174): ETS domain-containing protein Elk-1 [K04375]
  CALM2 (105867016): calmodulin [K02183]
  CALM1 (105876291): calmodulin [K02183]
  CALM3 (105869569): calmodulin [K02183]
  105870055: calmodulin-like [K02183]
  CALML6 (105877681): LOW QUALITY PROTEIN: calmodulin-like protein 6 [K02183]
  105858210: calmodulin-alpha-like [K02183]
  CALML4 (105873434): calmodulin-like protein 4 [K02183]
  CAMK2G (105868864): calcium/calmodulin-dependent protein kinase type II subunit gamma isoform X1 [K04515; EC 2.7.11.17]
  CAMK2A (105885735): calcium/calmodulin-dependent protein kinase (CaM kinase) II [K04515; EC 2.7.11.17]
  CAMK2D (105879489): calcium/calmodulin-dependent protein kinase type II subunit delta isoform X2 [K04515; EC 2.7.11.17]
  CAMK2B (105858406): calcium/calmodulin-dependent protein kinase type II subunit beta isoform X1 [K04515; EC 2.7.11.17]
  RALGDS (105859871): ral guanine nucleotide dissociation stimulator isoform X1 [K08732]
  RALA (105864404): ras-related protein Ral-A [K07834]
  RALB (105863023): ras-related protein Ral-B [K07835]
  RALBP1 (105860947): ralA-binding protein 1 [K08773]
  CDC42 (105873610): cell division control protein 42 homolog isoform X1 [K04393]
  RAC1 (105868254): ras-related C3 botulinum toxin substrate 1 isoform X1 [K04392]
  RAC2 (105883746): ras-related C3 botulinum toxin substrate 2 isoform X1 [K07860]
  RAC3 (105878067): ras-related C3 botulinum toxin substrate 3 isoform X1 [K07861]
  PLD1 (105855425): phospholipase D1 isoform X1 [K01115; EC 3.1.4.4]
  PLD2 (105879268): phospholipase D2 isoform X1 [K01115; EC 3.1.4.4]
  MAPK8 (105860097): mitogen-activated protein kinase 8 isoform X1 [K04440; EC 2.7.11.24]
  MAPK10 (105874790): mitogen-activated protein kinase 10 isoform X1 [K04440; EC 2.7.11.24]
  MAPK10 (105864291): mitogen-activated protein kinase 8/9/10 (c-Jun N-terminal kinase) [K04440; EC 2.7.11.24]
  MAPK9 (105865754): mitogen-activated protein kinase 9 isoform X1 [K04440; EC 2.7.11.24]
  PAX8 (105859181): paired box protein Pax-8 isoform X2 [K09293]
  PPARG (105882670): peroxisome proliferator-activated receptor gamma isoform X2 [K08530]
  RXRA (105880812): retinoic acid receptor RXR-alpha isoform X1 [K08524]
  RXRB (105885999): retinoic acid receptor RXR-beta isoform X1 [K08525]
  RXRG (105860510): retinoic acid receptor RXR-gamma isoform X1 [K08526]
  RARB (105883183): retinoic acid receptor beta isoform X1 [K08528]
  ESR1 (105858071): estrogen receptor [K08550]
  ESR2 (105878331): estrogen receptor beta isoform X1 [K08551]
  NCOA1 (105884347): nuclear receptor coactivator 1 isoform X1 [K09101; EC 2.3.1.48]
  NCOA3 (105859273): nuclear receptor coactivator 3 isoform X1 [K11256; EC 2.3.1.48]
  SP1 (105870777): transcription factor Sp1 [K04684]
  PPARD (105861399): peroxisome proliferator-activated receptor delta isoform X1 [K04504]
  JUP (105872026): junction plakoglobin [K10056]
  ZBTB16 (105862034): zinc finger and BTB domain-containing protein 16 [K10055]
  RARA (105872083): retinoic acid receptor alpha isoform X1 [K08527]
  CCNA2 (105882110): cyclin-A2 [K06627]
  CCNA1 (105862090): cyclin-A1 [K06627]
  PML (105862152): protein PML isoform X1 [K10054; EC 2.3.2.-]
  RUNX1 (105881312): runt-related transcription factor 1 isoform X1 [K08367]
  RUNX1T1 (105862955): protein CBFA2T1 isoform X1 [K10053]
  SPI1 (105884927): transcription factor PU.1 isoform X1 [K09438]
  CEBPA (105876979): CCAAT/enhancer-binding protein alpha [K09055]
  CSF2RA (105870809): granulocyte-macrophage colony-stimulating factor receptor subunit alpha isoform X1 [K05066]
  105870818: granulocyte-macrophage colony-stimulating factor receptor subunit alpha-like [K05066]
  CSF3R (105871730): granulocyte colony-stimulating factor receptor isoform X1 [K05061]
  CSF1R (105858431): macrophage colony-stimulating factor 1 receptor [K05090; EC 2.7.10.1]
  105874194: cyclin-dependent kinase inhibitor 2A [K06621]
  E2F1 (105866012): transcription factor E2F1 [K17454]
  E2F2 (105863547): transcription factor E2F2 isoform X1 [K09389]
  E2F3 (105865199): transcription factor E2F3 isoform X1 [K06620]
  MAX (105878355): protein max isoform X1 [K04453]
  ZBTB17 (105870453): zinc finger and BTB domain-containing protein 17 isoform X1 [K10500]
  CDKN2B (105874193): cyclin-dependent kinase 4 inhibitor B [K04685]
  CDK6 (105879410): cyclin-dependent kinase 6 [K02091; EC 2.7.11.22]
  CCND2 (105881459): G1/S-specific cyclin-D2 [K10151]
  CCND3 (105875858): G1/S-specific cyclin-D3 isoform X1 [K10152]
  CKS2 (105876167): cyclin-dependent kinases regulatory subunit 2 [K02219]
  CKS1B (105873194): cyclin-dependent kinases regulatory subunit 1 [K02219]
  SKP1 (105869977): S-phase kinase-associated protein 1 [K03094]
  CUL1 (105873323): cullin-1 [K03347]
  RBX1 (105858549): E3 ubiquitin-protein ligase RBX1 [K03868; EC 2.3.2.32]
  SKP2 (105855459): S-phase kinase-associated protein 2 isoform X1 [K03875]
  CDK2 (105864946): cyclin-dependent kinase 2 isoform X1 [K02206; EC 2.7.11.22]
  CCNE2 (105875662): G1/S-specific cyclin-E2 isoform X1 [K06626]
  CCNE1 (105877006): G1/S-specific cyclin-E1 [K06626]
  RB1 (105855966): retinoblastoma-associated protein isoform X1 [K06618]
  GADD45B (105873984): growth arrest and DNA damage-inducible protein GADD45 beta [K04402]
  GADD45G (105876174): growth arrest and DNA damage-inducible protein GADD45 gamma [K04402]
  GADD45A (105872856): growth arrest and DNA damage-inducible protein GADD45 alpha [K04402]
  BAX (105865602): apoptosis regulator BAX isoform X2 [K02159]
  BAK1 (105861442): bcl-2 homologous antagonist/killer isoform X1 [K14021]
  DDB2 (105884857): DNA damage-binding protein 2 [K10140]
  POLK (105881857): DNA polymerase kappa isoform X1 [K03511; EC 2.7.7.7]
  TERT (105876452): telomerase reverse transcriptase isoform X1 [K11126; EC 2.7.7.49]
  MITF (105883876): microphthalmia-associated transcription factor isoform X1 [K09455]
  TGFB1 (105869115): transforming growth factor beta-1 isoform X1 [K13375]
  TGFB2 (105868760): transforming growth factor beta-2 isoform X1 [K13376]
  TGFB3 (105858956): transforming growth factor beta-3 isoform X1 [K13377]
  TGFBR1 (105873781): TGF-beta receptor type-1 isoform X1 [K04674; EC 2.7.11.30]
  TGFBR2 (105883482): TGF-beta receptor type-2 isoform X1 [K04388; EC 2.7.11.30]
  SMAD2 (105860538): mothers against decapentaplegic homolog 2 isoform X1 [K04500]
  SMAD3 (105857966): mothers against decapentaplegic homolog 3 isoform X1 [K23605]
  SMAD4 (105874233): mothers against decapentaplegic homolog 4 isoform X1 [K04501]
  MECOM (105879179): MDS1 and EVI1 complex locus protein EVI1 isoform X1 [K04462; EC 2.1.1.367]
  CTBP1 (105881649): C-terminal-binding protein 1 isoform X1 [K04496; EC 1.1.1.428]
  CTBP2 (105880362): C-terminal-binding protein 2 isoform X1 [K04496; EC 1.1.1.428]
  HDAC1 (105871810): histone deacetylase 1 isoform X1 [K06067; EC 3.5.1.98]
  HDAC2 (105864982): LOW QUALITY PROTEIN: histone deacetylase 2 [K06067; EC 3.5.1.98]
  MLH1 (105860555): DNA mismatch repair protein Mlh1 isoform X1 [K08734]
  MSH2 (105866365): DNA mismatch repair protein Msh2 [K08735]
  MSH3 (105872639): DNA mismatch repair protein Msh3 isoform X1 [K08736]
  MSH6 (105866310): DNA mismatch repair protein Msh6 isoform X1 [K08737]
  BRCA2 (105864328): breast cancer type 2 susceptibility protein [K08775]
  RAD51 (105872449): DNA repair protein RAD51 homolog 1 isoform X1 [K04482]
  FASLG (105871667): tumor necrosis factor ligand superfamily member 6 [K04389]
  FAS (105871657): tumor necrosis factor receptor superfamily member 6 [K04390]
  FADD (105867530): FAS-associated death domain protein [K02373]
  CASP8 (105856959): caspase-8 [K04398; EC 3.4.22.61]
  BID (105861876): BH3-interacting domain death agonist isoform X1 [K04726]
  PMAIP1 (105881696): phorbol-12-myristate-13-acetate-induced protein 1 [K10131]
  BBC3 (105869584): bcl-2-binding component 3 isoform X2 [K10132]
  BCL2L11 (105859170): bcl-2-like protein 11 isoform X1 [K16341]
  105883029: cytochrome c [K08738]
  CYCS (105875906): cytochrome c [K08738]
  105876468: cytochrome c [K08738]
  APAF1 (105883940): apoptotic protease-activating factor 1 [K02084]
  CASP7 (105875340): caspase-7 isoform X1 [K04397; EC 3.4.22.60]
  KEAP1 (105885588): kelch-like ECH-associated protein 1 [K10456]
  NFE2L2 (105883030): nuclear factor erythroid 2-related factor 2 isoform X1 [K05638]
  HMOX1 (105883699): heme oxygenase 1 [K00510; EC 1.14.14.18]
  NQO1 (105858948): NAD(P)H dehydrogenase [quinone] 1 isoform X1 [K00355; EC 1.6.5.2]
  GSTO2 (105874655): glutathione S-transferase omega-2 [K00799; EC 2.5.1.18]
  GSTO1 (105874660): glutathione S-transferase omega-1 [K00799; EC 2.5.1.18]
  MGST3 (105860497): microsomal glutathione S-transferase 3 [K00799; EC 2.5.1.18]
  105869168: glutathione S-transferase [K00799; EC 2.5.1.18]
  105869170: glutathione S-transferase [K00799; EC 2.5.1.18]
  105869190: glutathione S-transferase [K00799; EC 2.5.1.18]
  105869191: glutathione S-transferase [K00799; EC 2.5.1.18]
  105869211: glutathione S-transferase [K00799; EC 2.5.1.18]
  105869212: glutathione S-transferase [K00799; EC 2.5.1.18]
  105862780: glutathione S-transferase [K00799; EC 2.5.1.18]
  105862781: glutathione S-transferase [K00799; EC 2.5.1.18]
  105862782: glutathione S-transferase [K00799; EC 2.5.1.18]
  105862783: glutathione S-transferase [K00799; EC 2.5.1.18]
  MGST1 (105877389): microsomal glutathione S-transferase 1 [K00799; EC 2.5.1.18]
  GSTM4 (105863995): glutathione S-transferase Mu 4 isoform X1 [K00799; EC 2.5.1.18]
  105863998: glutathione S-transferase [K00799; EC 2.5.1.18]
  GSTM3 (105864000): glutathione S-transferase Mu 3 [K00799; EC 2.5.1.18]
  109729221: glutathione S-transferase [K00799; EC 2.5.1.18]
  MGST2 (105872351): microsomal glutathione S-transferase 2 isoform X1 [K00799; EC 2.5.1.18]
  105867418: glutathione S-transferase P [K23790; EC 2.5.1.18]
  105867419: glutathione S-transferase P [K23790; EC 2.5.1.18]
  TXNRD1 (105875589): thioredoxin reductase 1, cytoplasmic isoform X1 [K22182; EC 1.8.1.9]
  TXNRD2 (105877725): thioredoxin reductase 2, mitochondrial isoform X1 [K22182; EC 1.8.1.9]
  VHL (105869051): von Hippel-Lindau disease tumor suppressor [K03871]
  105882826: transcription elongation factor B polypeptide 1-like [K03872]
  ELOC (105854799): transcription elongation factor B polypeptide 1 [K03872]
  ELOB (105859700): transcription elongation factor B polypeptide 2 [K03873]
  CUL2 (105871977): cullin-2 [K03870]
  EGLN3 (105875955): egl nine homolog 3 [K09592; EC 1.14.11.29]
  EGLN2 (105876751): egl nine homolog 2 [K09592; EC 1.14.11.29]
  EGLN1 (105856453): LOW QUALITY PROTEIN: egl nine homolog 1 [K09592; EC 1.14.11.29]
  105878054: fumarate hydratase, class II [K01679; EC 4.2.1.2]
  FH (105863788): fumarate hydratase, mitochondrial [K01679; EC 4.2.1.2]
  HIF1A (105878319): hypoxia-inducible factor 1-alpha isoform X1 [K08268]
  EPAS1 (105866518): endothelial PAS domain-containing protein 1 isoform X1 [K09095]
  ARNT (105873069): LOW QUALITY PROTEIN: aryl hydrocarbon receptor nuclear translocator [K09097]
  ARNT2 (105864258): aryl hydrocarbon receptor nuclear translocator 2 isoform X1 [K15589]
  CREBBP (105859673): CREB-binding protein isoform X1 [K04498; EC 2.3.1.48]
  EP300 (105858560): histone acetyltransferase p300 [K04498; EC 2.3.1.48]
  SLC2A1 (105862274): solute carrier family 2, facilitated glucose transporter member 1 [K07299]
  JAG1 (105880047): protein jagged-1 [K06052]
  JAG2 (105861143): protein jagged-2 [K21635]
  DLL3 (105876785): delta-like protein 3 [K06051]
  DLL4 (105872462): delta-like protein 4 isoform X1 [K06051]
  DLL1 (105881075): delta-like protein 1 [K06051]
  NOTCH1 (105880779): neurogenic locus notch homolog protein 1 [K02599]
  NOTCH2 (105869800): neurogenic locus notch homolog protein 2 [K20994]
  NOTCH3 (105867903): LOW QUALITY PROTEIN: neurogenic locus notch homolog protein 3 [K20995]
  NOTCH4 (105858142): neurogenic locus notch homolog protein 4 isoform X1 [K20996]
  HES1 (105879778): transcription factor HES-1 [K06054]
  HES5 (105877383): transcription factor HES-5 [K06055]
  HEY2 (105878200): hairy/enhancer-of-split related with YRPW motif protein 2 [K09091]
  HEY1 (105857587): LOW QUALITY PROTEIN: hairy/enhancer-of-split related with YRPW motif protein 1 [K09091]
  HEYL (105879536): hairy/enhancer-of-split related with YRPW motif-like protein isoform X1 [K09091]
  FLT4 (105865757): vascular endothelial growth factor receptor 3 isoform X6 [K05097; EC 2.7.10.1]
  SHH (105883225): sonic hedgehog protein [K11988]
  PTCH1 (105862135): protein patched homolog 1 [K06225]
  SMO (105884856): smoothened homolog isoform X1 [K06226]
  KIF7 (105870619): kinesin-like protein KIF7 isoform X2 [K18806]
  SUFU (105874304): suppressor of fused homolog isoform X1 [K06229]
  GLI1 (105877977): zinc finger protein GLI1 [K16797]
  GLI2 (105863026): LOW QUALITY PROTEIN: zinc finger protein GLI2 [K16798]
  GLI3 (105858096): transcriptional activator GLI3 isoform X1 [K06230]
  BMP2 (105866089): bone morphogenetic protein 2 [K21283]
  BMP4 (105867695): bone morphogenetic protein 4 isoform X1 [K04662]
  HHIP (105881855): hedgehog-interacting protein isoform X1 [K06231]
  PTCH2 (105877453): protein patched homolog 2 isoform X1 [K11101]
  AR (105855349): androgen receptor [K08557]
  HSP90AB1 (105859524): LOW QUALITY PROTEIN: heat shock protein HSP 90-beta [K04079]
  HSP90AA1 (105861065): heat shock protein HSP 90-alpha [K04079]
  HSP90B1 (105875581): endoplasmin [K09487]

Compounds on the reference map, across all species
Hydrogen peroxide; DNA; Calcium cation; Fumarate; (S)-Malate; Diacylglycerol; Cholesterol; Androstenedione; Progesterone; Phosphatidate; Nitric oxide; Testosterone; 3',5'-Cyclic AMP; Prostaglandin E2; 1-Acyl-sn-glycerol 3-phosphate; Superoxide; Cortisol; Cortisone; Retinoate; Estradiol-17beta; Dehydroepiandrosterone; D-myo-Inositol 1,4,5-trisphosphate; Acrolein; Dihydrotestosterone; Phosphatidylinositol-3,4,5-trisphosphate; Flutamide; 9-cis-Retinoic acid; 2-Amino-1-methyl-6-phenylimidazo[4,5-b]pyridine; Hydroxyl radical; Hydroperoxyl radical; 4-Hydroxynonenal

This pathway is Pathways in cancer - Microcebus murinus (gray mouse lemur).
KEGG pathway mmur05200

Related pathways
  PPAR signaling pathway; MAPK signaling pathway; Calcium signaling pathway; cAMP signaling pathway; Cytokine-cytokine receptor interaction; HIF-1 signaling pathway; Cell cycle; p53 signaling pathway; mTOR signaling pathway; PI3K-Akt signaling pathway; Apoptosis; Wnt signaling pathway; Notch signaling pathway; Hedgehog signaling pathway; TGF-beta signaling pathway; VEGF signaling pathway; Focal adhesion; ECM-receptor interaction; Adherens junction; JAK-STAT signaling pathway; Estrogen signaling pathway
